EMBL GEMs Liberibacter crescens BT 1: Folate biosynthesis
Organism: Liberibacter crescens BT 1
3 reactions and 3 genes.
The model file names no subsystems; reactions are grouped by the subsystem or pathway that their identifiers have in BiGG, VMH, KEGG or MetaCyc, so a group may be only a fragment of its pathway.

reaction | equation | compartment | EC | gene rule | PMID
Dihydroneopterin aldolase | Dihydroneopterin → Glycolaldehyde + 2 Amino 4 hydroxy 6 hydroxymethyl 7 8 dihydropteridine | cytosol | - | WP_015273228.1 | -
Dihydropteroate synthase | 4-Aminobenzoate + 2 Amino 4 hydroxy 6 hydroxymethyl 7 8 dihydropteridine → Dihydropteroate + H2O | cytosol | - | WP_015273230.1 | -
PABB | Chorismate + Ammonium → 4-amino-4-deoxychorismate + H2O | cytosol | 2.6.1.85 | WP_081583166.1 | -

Genes: WP_015273228.1, WP_015273230.1, WP_081583166.1